Protein lipoylation via endogenous pathway in Aureliella helgolandensis

Class: Protein modification. Proteins placed by automatic annotation (unreviewed entries).

Sub-pathway: protein N(6)-(lipoyl)lysine from octanoyl-[acyl-carrier-protein]
Step 2 of 2: lipoyl synthase (EC 2.8.1.8). Genes: lipA (Q31a_55270, A0A518GF06)
  [[Fe-S] cluster scaffold protein carrying a second [4Fe-4S](2+) cluster] + N(6)-octanoyl-L-lysyl-[protein] + 2 oxidized [2Fe-2S]-[ferredoxin] + 2 S-adenosyl-L-methionine + 4 H(+) = [[Fe-S] cluster scaffold protein] + N(6)-[(R)-dihydrolipoyl]-L-lysyl-[protein] + 4 Fe(3+) + 2 hydrogen sulfide + 2 5'-deoxyadenosine + 2 L-methionine + 2 reduced [2Fe-2S]-[ferredoxin] [RHEA:16585]
